One subsystem of EMBL GEMs Desulfuromonas acetexigens, a genome-scale metabolic model of Desulfuromonas acetexigens: 13 reactions and 12 genes.
The model file names no subsystems; reactions are grouped by the subsystem or pathway that their identifiers have in BiGG, VMH, KEGG or MetaCyc, so a group may be only a fragment of its pathway.

reaction | equation | compartment | EC | gene rule | PMID
L-alanine dehydrogenase | L-Alanine + H2O + Nicotinamide adenine dinucleotide => H+ + Nicotinamide adenine dinucleotide - reduced + Ammonium + Pyruvate | cytosol | 1.4.1.1 | WP_092057374.1 | -
Citramalate synthase | Acetyl-CoA + H2O + Pyruvate => Coenzyme A + H+ + Citramalate | cytosol | - | WP_092056203.1 | -
Citramalate dehydratase | Citramalate <=> H2O + Citraconate | cytosol | - | WP_092052284.1 and WP_092052286.1 | -
3-methylmalate hydratase | H2O + Citraconate <=> D-erythro-3-Methylmalate | cytosol | 4.2.1.35 | WP_092052284.1 and WP_092052286.1 | -
3-methylmalate dehydrogenase | Nicotinamide adenine dinucleotide + D-erythro-3-Methylmalate => H+ + Nicotinamide adenine dinucleotide - reduced + 2-methyl-3-oxosuccinate | cytosol | 1.1.1 | WP_092057865.1 | -
2-methyl-3-oxosuccinate decarboxylation | H+ + 2-methyl-3-oxosuccinate => 2-Oxobutanoate + CO2 | cytosol | 4.1.1.3 | none (spontaneous) | -
Carboxyspermidine dehydrogenase | L-Aspartate 4-semialdehyde + H+ + Nicotinamide adenine dinucleotide phosphate - reduced + Putrescine => H2O + Nicotinamide adenine dinucleotide phosphate + Carboxyspermidine | cytosol | 1.5.1.43 | WP_092057620.1 | -
Carboxynorspermidine decarboxylase | H+ + Carboxyspermidine => CO2 + Spermidine | cytosol | 4.1.1.96 | WP_092057617.1 | -
LL-diaminopimelate aminotransferase | LL-2,6-Diaminoheptanedioate + 2-Oxoglutarate => L-Glutamate + H+ + H2O + 2,3,4,5-Tetrahydrodipicolinate | cytosol | 2.6.1.83 | WP_092054543.1 | -
Ornithine transacetylase | N2-Acetyl-L-ornithine + L-Glutamate <=> N-Acetyl-L-glutamate + Ornithine | cytosol | 2.3.1.35 | WP_092058723.1 | -
Phenylacetate-CoA ligase (hydroxyphenylacetate) | ATP + Coenzyme A + 4-Hydroxyphenylacetate => AMP + Diphosphate + 4 Hydroxyphenylacetyl CoA C29H42N7O18P3S | cytosol | 6.2.1.- | WP_092052741.1 or WP_092052745.1 or WP_092056332.1 | -
Phenylacetate-CoA ligase (indoleacetate) | ATP + Coenzyme A + Indole 3 acetate => AMP + Diphosphate + S-2-(indol-3-yl)acetyl-CoA | cytosol | - | WP_092052741.1 or WP_092052745.1 or WP_092056332.1 | -
Phosphoserine:homoserine phosphotransferase | L-Homoserine + O-Phospho-L-serine => O-Phospho-L-homoserine + L-Serine | cytosol | - | - | -

Genes: WP_092057865.1, WP_092057374.1, WP_092052284.1, WP_092052286.1, WP_092056203.1, WP_092057617.1, WP_092057620.1, WP_092054543.1, WP_092058723.1, WP_092052741.1, WP_092052745.1, WP_092056332.1

Subsystem: Amino Acid Metabolism